Cell cycle organisation > cell cycle control > cyclin-dependent regulation > cyclin activities > cyclin (CYCP)
Setaria viridis, MapMan bin assignment (PLAZA 5.0)

Identifier: 13.1.1.1.7
Parent bin: Cell cycle organisation > cell cycle control > cyclin-dependent regulation > cyclin activities

Genes assigned to this bin (7):
- LOC117862727 (cyclin-P4-1)
- LOC117836380 (cyclin-P4-1)
- LOC117862924 (cyclin-P2-1)
- LOC117865635 (cyclin-P4-1)
- LOC117863137 (cyclin-P1-1)
- LOC117847350 (cyclin-P3-1)
- LOC117846436 (cyclin-P4-1)
